Organism: Corchorus olitorius

Inferred computationally, by protein orthology, from the curated rice pathway; names of forms and residue numbers follow that pathway's proteins.

Steps:

Step 1: 2'-hydroxypseudobaptigenin+NADPH->(-)-sophorol+NADP+
Equation: 2'-hydroxypseudobaptigenin + NADPH => (-)-sophorol + NADP+
Compartment: cytosol
Catalyst: Homologues of isoflavone reductase homolog IRL (LOC_OS01G01650.1), 2'-hydroxyisoflavone reductase activity (EC 1.3.1.45)
Where:
  Homologues of isoflavone reductase homolog IRL (LOC_OS01G01650.1) = any of A0A1R3JF45, A0A1R3JF55

Members (2): A0A1R3JF45, A0A1R3JF55

Pathway: Maackiain biosynthesis
Plant Reactome R-COL-1119395

Part of: Secondary metabolism